Coenzyme metabolism > iron-sulfur cluster assembly machinery
Salvia bowleyana, MapMan bin assignment (PLAZA 5.0)

Identifier: 7.11
Parent bin: Coenzyme metabolism
Child terms with annotated genes: Coenzyme metabolism > iron-sulfur cluster assembly machinery > plastidial SUF system (15); Coenzyme metabolism > iron-sulfur cluster assembly machinery > mitochondrial ISC system (22); Coenzyme metabolism > iron-sulfur cluster assembly machinery > cytosolic CIA system (6); Coenzyme metabolism > iron-sulfur cluster assembly machinery > plastid-to-cytosol iron-sulfur cluster transfer (1)

Coenzyme metabolism > iron-sulfur cluster assembly machinery > plastidial SUF system (15):
- SalBow1G2443
- SalBow1G5435
- SalBow1G7584
- SalBow1G8150
- SalBow2G0694
- SalBow3G1717
- SalBow3G3879
- SalBow3G3994
- SalBow5G0495
- SalBow5G3182
- SalBow5G3184
- SalBow5G4295
- SalBow7G2944
- SalBow8G0975
- SalBow8G3721

Coenzyme metabolism > iron-sulfur cluster assembly machinery > mitochondrial ISC system (22):
- SalBow1G8148
- SalBow6G6406
- SalBow6G2802
- SalBow5G3312
- SalBow3G1224
- SalBow2G2764
- SalBow6G0069
- SalBow6G1186
- SalBow5G3960
- SalBow6G0063
- SalBow6G2690
- SalBow6G5723
- SalBow3G3135
- SalBow6G1344
- SalBow1G3361
- SalBow6G6323
- SalBow3G2368
- SalBow5G5714
- SalBow5G2356
- SalBow5G2183
- SalBow4G0839
- SalBow3G1292

Coenzyme metabolism > iron-sulfur cluster assembly machinery > cytosolic CIA system (6):
SalBow7G2666, SalBow5G3175, SalBow8G1058, SalBow8G4212, SalBow8G4301, SalBow1G4221

Coenzyme metabolism > iron-sulfur cluster assembly machinery > plastid-to-cytosol iron-sulfur cluster transfer (1):
SalBow4G2038
